Organism: Zoysia japonica ssp. nagirizaki
Source: MapMan bin assignment (PLAZA 5.0)

Genes assigned to this bin (2):
- Zjn_sc00086.1.g02020.1.sm.mkhc
- Zjn_sc00045.1.g01650.1.am.mkhc

MapMan bin: RNA biosynthesis > RNA polymerase II-dependent transcription > transcription co-activation > MEDIATOR complex > head module > component MED18
Identifier: 15.3.4.4.1.5
Parent bin: RNA biosynthesis > RNA polymerase II-dependent transcription > transcription co-activation > MEDIATOR complex > head module
